Tetrahydrofolate interconversion in Mangrovactinospora gilvigrisea

Class: One-carbon metabolism. Proteins placed by automatic annotation (unreviewed entries).

Member: glycine hydroxymethyltransferase (EC 2.1.2.1). Genes: glyA (BIV57_14575, A0A1J7BDU8)
  (6R)-5,10-methylene-5,6,7,8-tetrahydrofolate + glycine + H2O = (6S)-5,6,7,8-tetrahydrofolate + L-serine [RHEA:15481]
Member: methylenetetrahydrofolate reductase (NADH) (EC 1.5.1.54); methylenetetrahydrofolate reductase [NAD(P)H] (EC 1.5.1.20). Genes: BIV57_16390 (A0A1J7C4E2)
  (6S)-5-methyl-5,6,7,8-tetrahydrofolate + NAD(+) = (6R)-5,10-methylene-5,6,7,8-tetrahydrofolate + NADH + H(+) [RHEA:19821]
Member: methylenetetrahydrofolate dehydrogenase (NADP(+)) (EC 1.5.1.5); methenyltetrahydrofolate cyclohydrolase (EC 3.5.4.9). Genes: folD (BIV57_15060, A0A1J7BDC6)
  (6R)-5,10-methylene-5,6,7,8-tetrahydrofolate + NADP(+) = (6R)-5,10-methenyltetrahydrofolate + NADPH [RHEA:22812]
  (6R)-5,10-methenyltetrahydrofolate + H2O = (6R)-10-formyltetrahydrofolate + H(+) [RHEA:23700]
Member: methenyltetrahydrofolate cyclohydrolase (EC 3.5.4.9); methylenetetrahydrofolate dehydrogenase (NADP(+)) (EC 1.5.1.5). Genes: folD (BIV57_11360, A0A1J7C705)
  (6R)-5,10-methenyltetrahydrofolate + H2O = (6R)-10-formyltetrahydrofolate + H(+) [RHEA:23700]
  (6R)-5,10-methylene-5,6,7,8-tetrahydrofolate + NADP(+) = (6R)-5,10-methenyltetrahydrofolate + NADPH [RHEA:22812]
